Clusters of the STRING functional association network
Organism: Acinetobacter towneri

Mixed, incl. Stress response, and Clp ATPase, C-terminal: OFE44819.1 (5-formyltetrahydrofolate cyclo-ligase); lon (Endopeptidase La); OFE44037.1 (Hypothetical protein); clpX (ATP-dependent protease ATP-binding subunit ClpX); clpP (ATP-dependent Clp endopeptidase, proteolytic subunit ClpP); groL (Chaperonin GroL); groS (Co-chaperone GroES); clpB (ATP-dependent chaperone ClpB); OFE43129.1 (Heat-shock protein); dnaJ (Molecular chaperone DnaJ); dnaK (Molecular chaperone DnaK); grpE (Nucleotide exchange factor GrpE); htpG (Molecular chaperone HtpG); OFE42611.1 (Hypothetical protein); OFE42612.1 (Hypothetical protein); clpS (ATP-dependent Clp protease adapter ClpS); OFE42614.1 (ATP-dependent Clp protease ATP-binding subunit ClpA); OFE42615.1 (Hypothetical protein)
Bacterial mobilisation, and DNA replication, synthesis of RNA primer: OFE42564.1 (Hypothetical protein); OFE42565.1 (Hypothetical protein); OFE42572.1 (Hypothetical protein); OFE42490.1 (Conjugal transfer protein TrbI); OFE42491.1 (Hypothetical protein)
Stress response, and ATP-dependent protein folding chaperone: OFE44819.1 (5-formyltetrahydrofolate cyclo-ligase); lon (Endopeptidase La); OFE44037.1 (Hypothetical protein); clpX (ATP-dependent protease ATP-binding subunit ClpX); clpP (ATP-dependent Clp endopeptidase, proteolytic subunit ClpP); groL (Chaperonin GroL); groS (Co-chaperone GroES); clpB (ATP-dependent chaperone ClpB); OFE43129.1 (Heat-shock protein); dnaJ (Molecular chaperone DnaJ); dnaK (Molecular chaperone DnaK); grpE (Nucleotide exchange factor GrpE); htpG (Molecular chaperone HtpG)
Mixed, incl. Pfam phage integrase family, and tRNA-binding: OFE44625.1 (Integrase); OFE44021.1 (Integrase); dusA (tRNA dihydrouridine(20/20a) synthase DusA); OFE43874.1 (SCP-2 sterol transfer family protein); ttcA (tRNA 2-thiocytidine(32) synthetase TtcA); OFE43752.1 (Hypothetical protein); OFE43753.1 (Hypothetical protein); OFE44381.1 (Hypothetical protein); OFE44382.1 (Hypothetical protein); OFE44383.1 (RNA pseudouridine synthase); OFE44466.1 (Hypothetical protein); OFE44384.1 (Hypothetical protein); OFE44385.1 (MarR family transcriptional regulator); OFE44386.1 (Alkylphosphonate utilization protein); OFE43260.1 (Hypothetical protein); OFE42969.1 (Transporter); OFE42875.1 (LysR family transcriptional regulator); OFE42495.1 (Hypothetical protein)
Mixed, incl. Pfam phage integrase family, and PP-loop family: OFE44625.1 (Integrase); OFE44021.1 (Integrase); dusA (tRNA dihydrouridine(20/20a) synthase DusA); OFE43874.1 (SCP-2 sterol transfer family protein); ttcA (tRNA 2-thiocytidine(32) synthetase TtcA); OFE43752.1 (Hypothetical protein); OFE43753.1 (Hypothetical protein); OFE43260.1 (Hypothetical protein); OFE42969.1 (Transporter); OFE42875.1 (LysR family transcriptional regulator); OFE42495.1 (Hypothetical protein)
Mixed, incl. Long-chain fatty acid transporting porin activity, and Core-binding (CB) domain: OFE44625.1 (Integrase); OFE43260.1 (Hypothetical protein); OFE42969.1 (Transporter); OFE42875.1 (LysR family transcriptional regulator); OFE42495.1 (Hypothetical protein)
Mixed, incl. Protein of unknown function (DUF541), and uroporphyrin-III C-methyltransferase activity: OFE44381.1 (Hypothetical protein); OFE44382.1 (Hypothetical protein); OFE44383.1 (RNA pseudouridine synthase); OFE44466.1 (Hypothetical protein); OFE44384.1 (Hypothetical protein); OFE44385.1 (MarR family transcriptional regulator); OFE44386.1 (Alkylphosphonate utilization protein)
Stress response, and ATP-dependent protein folding chaperone: groL (Chaperonin GroL); groS (Co-chaperone GroES); dnaJ (Molecular chaperone DnaJ); dnaK (Molecular chaperone DnaK); grpE (Nucleotide exchange factor GrpE); htpG (Molecular chaperone HtpG)
Mixed, incl. DNA modification, and Response to virus: BJN41_03200 (AAA family ATPase); OFE44250.1 (Hypothetical protein); OFE44251.1 (Hypothetical protein); OFE44252.1 (Type I restriction-modification system subunit M); OFE44253.1 (Endonuclease); OFE44254.1 (Tellurite resistance protein); OFE44255.1 (Hypothetical protein); OFE44256.1 (Hypothetical protein); OFE44270.1 (Type I-F CRISPR-associated helicase Cas3); OFE43853.1 (Restriction endonuclease subunit R); OFE43854.1 (Hypothetical protein); OFE43855.1 (Restriction endonuclease subunit M); BJN41_04435 (Transposase); OFE43967.1 (Transposase); OFE43969.1 (Alpha-ketoglutarate-dependent dioxygenase AlkB); OFE43970.1 (Tellurite resistance protein TerY); OFE43971.1 (Hypothetical protein); OFE43972.1 (Hypothetical protein); OFE43973.1 (Hypothetical protein); OFE43974.1 (Hypothetical protein); OFE43975.1 (Hypothetical protein); OFE43976.1 (Hypothetical protein); OFE43977.1 (Hypothetical protein); OFE43764.1 (Hypothetical protein); OFE44464.1 (Hypothetical protein); OFE44465.1 (Hypothetical protein); BJN41_08370 (IS982 family transposase); OFE44546.1 (Hypothetical protein); OFE44548.1 (Restriction endonuclease subunit M); OFE43777.1 (CRISPR-associated protein); OFE43823.1 (CRISPR-associated protein); OFE43778.1 (Tellurite resistance protein TerY); OFE43779.1 (Hypothetical protein); OFE43780.1 (Hypothetical protein); OFE43781.1 (Serine/threonine protein kinase); OFE43782.1 (Hypothetical protein); OFE43783.1 (Hypothetical protein); OFE43784.1 (Hypothetical protein); OFE43785.1 (Hypothetical protein); OFE43786.1 (Hypothetical protein); OFE43787.1 (Hypothetical protein); OFE44330.1 (DEAD/DEAH box helicase); OFE44333.1 (Hypothetical protein); OFE44334.1 (DNA methyltransferase); OFE42750.1 (Deoxyribonuclease HsdR); OFE42751.1 (3-mercaptopyruvate sulfurtransferase); OFE42752.1 (Type I restriction-modification system subunit M); BJN41_13550 (IS256 family transposase); OFE42585.1 (Hypothetical protein); OFE42587.1 (Hypothetical protein); OFE42590.1 (Hypothetical protein); OFE42588.1 (N-6 DNA methylase); OFE42589.1 (Hypothetical protein); cas1 (Subtype I-F CRISPR-associated endonuclease Cas1); OFE43625.1 (Type I-F CRISPR-associated endoribonuclease Cas6/Csy4); OFE43626.1 (Type I-F CRISPR-associated protein Csy3); OFE43627.1 (Type I-F CRISPR-associated protein Csy2); OFE43628.1 (Hypothetical protein)
DNA modification, and AAA domain: BJN41_03200 (AAA family ATPase); OFE44250.1 (Hypothetical protein); OFE44251.1 (Hypothetical protein); OFE44252.1 (Type I restriction-modification system subunit M); OFE44253.1 (Endonuclease); OFE44254.1 (Tellurite resistance protein); OFE44255.1 (Hypothetical protein); OFE44256.1 (Hypothetical protein); OFE43853.1 (Restriction endonuclease subunit R); OFE43854.1 (Hypothetical protein); OFE43855.1 (Restriction endonuclease subunit M); OFE43977.1 (Hypothetical protein); OFE43764.1 (Hypothetical protein); OFE44464.1 (Hypothetical protein); OFE44465.1 (Hypothetical protein); BJN41_08370 (IS982 family transposase); OFE44546.1 (Hypothetical protein); OFE44548.1 (Restriction endonuclease subunit M); OFE44330.1 (DEAD/DEAH box helicase); OFE44333.1 (Hypothetical protein); OFE44334.1 (DNA methyltransferase); OFE42750.1 (Deoxyribonuclease HsdR); OFE42751.1 (3-mercaptopyruvate sulfurtransferase); OFE42752.1 (Type I restriction-modification system subunit M); BJN41_13550 (IS256 family transposase); OFE42585.1 (Hypothetical protein); OFE42587.1 (Hypothetical protein); OFE42590.1 (Hypothetical protein); OFE42588.1 (N-6 DNA methylase); OFE42589.1 (Hypothetical protein)
DNA modification: BJN41_03200 (AAA family ATPase); OFE44251.1 (Hypothetical protein); OFE44252.1 (Type I restriction-modification system subunit M); OFE43853.1 (Restriction endonuclease subunit R); OFE43854.1 (Hypothetical protein); OFE43855.1 (Restriction endonuclease subunit M); OFE43977.1 (Hypothetical protein); OFE43764.1 (Hypothetical protein); OFE44464.1 (Hypothetical protein); OFE44465.1 (Hypothetical protein); BJN41_08370 (IS982 family transposase); OFE44546.1 (Hypothetical protein); OFE44548.1 (Restriction endonuclease subunit M); OFE44330.1 (DEAD/DEAH box helicase); OFE44333.1 (Hypothetical protein); OFE44334.1 (DNA methyltransferase); OFE42750.1 (Deoxyribonuclease HsdR); OFE42751.1 (3-mercaptopyruvate sulfurtransferase); OFE42752.1 (Type I restriction-modification system subunit M); BJN41_13550 (IS256 family transposase); OFE42585.1 (Hypothetical protein); OFE42587.1 (Hypothetical protein); OFE42590.1 (Hypothetical protein); OFE42588.1 (N-6 DNA methylase); OFE42589.1 (Hypothetical protein)
DNA modification: BJN41_03200 (AAA family ATPase); OFE44251.1 (Hypothetical protein); OFE44252.1 (Type I restriction-modification system subunit M); OFE43853.1 (Restriction endonuclease subunit R); OFE43854.1 (Hypothetical protein); OFE43855.1 (Restriction endonuclease subunit M); OFE43764.1 (Hypothetical protein); BJN41_08370 (IS982 family transposase); OFE44546.1 (Hypothetical protein); OFE44548.1 (Restriction endonuclease subunit M); OFE44330.1 (DEAD/DEAH box helicase); OFE44333.1 (Hypothetical protein); OFE44334.1 (DNA methyltransferase); OFE42750.1 (Deoxyribonuclease HsdR); OFE42751.1 (3-mercaptopyruvate sulfurtransferase); OFE42752.1 (Type I restriction-modification system subunit M)
Mixed, incl. Type I restriction enzyme R protein, C-terminal, and Restriction endonuclease, type I, methylase subunit: BJN41_03200 (AAA family ATPase); OFE44251.1 (Hypothetical protein); OFE44252.1 (Type I restriction-modification system subunit M); OFE43764.1 (Hypothetical protein); OFE42750.1 (Deoxyribonuclease HsdR); OFE42751.1 (3-mercaptopyruvate sulfurtransferase); OFE42752.1 (Type I restriction-modification system subunit M)
Domain of unknown function (DUF3387), and Type I restriction enzyme EcoKI-like, methylase subunit, N-terminal domain superfamily: BJN41_08370 (IS982 family transposase); OFE44546.1 (Hypothetical protein); OFE44548.1 (Restriction endonuclease subunit M); OFE44330.1 (DEAD/DEAH box helicase); OFE44333.1 (Hypothetical protein); OFE44334.1 (DNA methyltransferase)
Endodeoxyribonuclease complex, and AAA domain: OFE43977.1 (Hypothetical protein); OFE42585.1 (Hypothetical protein); OFE42590.1 (Hypothetical protein); OFE42588.1 (N-6 DNA methylase); OFE42589.1 (Hypothetical protein)
Mixed, incl. Response to tellurium ion, and HNH nuclease: OFE44250.1 (Hypothetical protein); OFE44253.1 (Endonuclease); OFE44254.1 (Tellurite resistance protein); OFE44255.1 (Hypothetical protein); OFE44256.1 (Hypothetical protein)
Mixed, incl. Response to virus, and Von Willebrand factor A-like domain superfamily: OFE44270.1 (Type I-F CRISPR-associated helicase Cas3); BJN41_04435 (Transposase); OFE43967.1 (Transposase); OFE43969.1 (Alpha-ketoglutarate-dependent dioxygenase AlkB); OFE43970.1 (Tellurite resistance protein TerY); OFE43971.1 (Hypothetical protein); OFE43972.1 (Hypothetical protein); OFE43973.1 (Hypothetical protein); OFE43974.1 (Hypothetical protein); OFE43975.1 (Hypothetical protein); OFE43976.1 (Hypothetical protein); OFE43777.1 (CRISPR-associated protein); OFE43823.1 (CRISPR-associated protein); OFE43778.1 (Tellurite resistance protein TerY); OFE43779.1 (Hypothetical protein); OFE43780.1 (Hypothetical protein); OFE43781.1 (Serine/threonine protein kinase); OFE43782.1 (Hypothetical protein); OFE43783.1 (Hypothetical protein); OFE43784.1 (Hypothetical protein); OFE43785.1 (Hypothetical protein); OFE43786.1 (Hypothetical protein); OFE43787.1 (Hypothetical protein); cas1 (Subtype I-F CRISPR-associated endonuclease Cas1); OFE43625.1 (Type I-F CRISPR-associated endoribonuclease Cas6/Csy4); OFE43626.1 (Type I-F CRISPR-associated protein Csy3); OFE43627.1 (Type I-F CRISPR-associated protein Csy2); OFE43628.1 (Hypothetical protein)
Mixed, incl. Von Willebrand factor A-like domain superfamily, and AAA domain: BJN41_04435 (Transposase); OFE43967.1 (Transposase); OFE43969.1 (Alpha-ketoglutarate-dependent dioxygenase AlkB); OFE43970.1 (Tellurite resistance protein TerY); OFE43971.1 (Hypothetical protein); OFE43972.1 (Hypothetical protein); OFE43973.1 (Hypothetical protein); OFE43974.1 (Hypothetical protein); OFE43975.1 (Hypothetical protein); OFE43976.1 (Hypothetical protein); OFE43777.1 (CRISPR-associated protein); OFE43823.1 (CRISPR-associated protein); OFE43778.1 (Tellurite resistance protein TerY); OFE43779.1 (Hypothetical protein); OFE43780.1 (Hypothetical protein); OFE43781.1 (Serine/threonine protein kinase); OFE43782.1 (Hypothetical protein); OFE43783.1 (Hypothetical protein); OFE43784.1 (Hypothetical protein); OFE43785.1 (Hypothetical protein); OFE43786.1 (Hypothetical protein); OFE43787.1 (Hypothetical protein)
Mixed, incl. Von Willebrand factor A-like domain superfamily, and AAA domain: OFE43777.1 (CRISPR-associated protein); OFE43823.1 (CRISPR-associated protein); OFE43778.1 (Tellurite resistance protein TerY); OFE43779.1 (Hypothetical protein); OFE43780.1 (Hypothetical protein); OFE43781.1 (Serine/threonine protein kinase); OFE43782.1 (Hypothetical protein); OFE43783.1 (Hypothetical protein); OFE43784.1 (Hypothetical protein); OFE43785.1 (Hypothetical protein); OFE43786.1 (Hypothetical protein); OFE43787.1 (Hypothetical protein)
Mixed, incl. AAA domain, and Tellurite resistance, TerY: OFE43778.1 (Tellurite resistance protein TerY); OFE43780.1 (Hypothetical protein); OFE43781.1 (Serine/threonine protein kinase); OFE43782.1 (Hypothetical protein); OFE43784.1 (Hypothetical protein)
Mixed, incl. AAA domain, and Demethylation: BJN41_04435 (Transposase); OFE43967.1 (Transposase); OFE43969.1 (Alpha-ketoglutarate-dependent dioxygenase AlkB); OFE43970.1 (Tellurite resistance protein TerY); OFE43971.1 (Hypothetical protein); OFE43972.1 (Hypothetical protein); OFE43973.1 (Hypothetical protein); OFE43974.1 (Hypothetical protein); OFE43975.1 (Hypothetical protein); OFE43976.1 (Hypothetical protein)
Mixed, incl. AAA domain, and Tellurite resistance, TerY: OFE43970.1 (Tellurite resistance protein TerY); OFE43971.1 (Hypothetical protein); OFE43972.1 (Hypothetical protein); OFE43973.1 (Hypothetical protein); OFE43975.1 (Hypothetical protein)
Response to virus, and Maintenance of DNA repeat elements: OFE44270.1 (Type I-F CRISPR-associated helicase Cas3); cas1 (Subtype I-F CRISPR-associated endonuclease Cas1); OFE43625.1 (Type I-F CRISPR-associated endoribonuclease Cas6/Csy4); OFE43626.1 (Type I-F CRISPR-associated protein Csy3); OFE43627.1 (Type I-F CRISPR-associated protein Csy2); OFE43628.1 (Hypothetical protein)
Mixed, incl. Toxin-antitoxin complex, and Transposase, IS4-like: OFE44901.1 (Transposase); OFE44792.1 (Translation repressor RelB); OFE44793.1 (Plasmid stabilization system protein); OFE44798.1 (Transcriptional regulator); OFE44799.1 (Hypothetical protein); OFE44845.1 (Alpha/beta hydrolase); OFE44846.1 (Chromate transporter); BJN41_01910 (Cold-shock protein); OFE44885.1 (Transposase); OFE44175.1 (Plasmid stabilization protein); OFE44176.1 (Antitoxin); OFE44178.1 (Hypothetical protein); OFE44179.1 (Hypothetical protein); OFE44320.1 (Hypothetical protein); OFE44180.1 (Hypothetical protein); OFE44181.1 (Prepilin-type N-terminal cleavage/methylation domain-containing protei); BJN41_04580 (Transposase); OFE43644.1 (Hypothetical protein); OFE43766.1 (Transposase); OFE43645.1 (Transposase); OFE43562.1 (RnfH family protein); OFE43563.1 (Hypothetical protein); OFE43564.1 (Hemerythrin); OFE43565.1 (Class II glutamine amidotransferase); OFE43418.1 (Plasmid stabilization system protein); OFE43419.1 (Translation repressor RelB); OFE43420.1 (IS30 family transposase); OFE44426.1 (Hypothetical protein); OFE44538.1 (Transposase); OFE44544.1 (Hypothetical protein); OFE44545.1 (Chromosome segregation protein SMC); OFE44547.1 (ATP-dependent DNA helicase); OFE42356.1 (Transposase); OFE43076.1 (Hypothetical protein); OFE42992.1 (Transposase); OFE42738.1 (Plasmid stabilization protein); OFE42741.1 (Transcriptional regulator); OFE42742.1 (Hypothetical protein); OFE42762.1 (Mobilization protein); OFE42743.1 (Conjugal transfer protein TrbI); OFE42753.1 (Hypothetical protein); OFE42754.1 (Transposase); OFE42755.1 (Transposase); OFE42756.1 (Toxin-antitoxin system, antitoxin component); OFE42757.1 (Hypothetical protein); OFE42758.1 (TetR family transcriptional regulator); OFE42759.1 (TetA family tetracycline resistance MFS efflux pump); OFE42594.1 (Recombinase); BJN41_13820 (IS481 family transposase); OFE42543.1 (Hypothetical protein); BJN41_14190 (Transposase); OFE42494.1 (Chromate resistance protein); OFE42496.1 (Translation repressor RelB); OFE42497.1 (Plasmid stabilization system protein); OFE42498.1 (Plasmid stabilization system protein)
Mostly uncharacterized, incl. Transposase, IS4-like, and Domain of unknown function DUF559: OFE44901.1 (Transposase); OFE44798.1 (Transcriptional regulator); OFE44799.1 (Hypothetical protein); BJN41_01910 (Cold-shock protein); OFE44885.1 (Transposase); BJN41_04580 (Transposase); OFE43644.1 (Hypothetical protein); OFE43766.1 (Transposase); OFE43645.1 (Transposase); OFE43562.1 (RnfH family protein); OFE43563.1 (Hypothetical protein); OFE43564.1 (Hemerythrin); OFE43565.1 (Class II glutamine amidotransferase); OFE44426.1 (Hypothetical protein); OFE44538.1 (Transposase); OFE44544.1 (Hypothetical protein); OFE44545.1 (Chromosome segregation protein SMC); OFE44547.1 (ATP-dependent DNA helicase); OFE42356.1 (Transposase); OFE43076.1 (Hypothetical protein); OFE42992.1 (Transposase); OFE42753.1 (Hypothetical protein); OFE42754.1 (Transposase); OFE42755.1 (Transposase); OFE42756.1 (Toxin-antitoxin system, antitoxin component); OFE42757.1 (Hypothetical protein); OFE42758.1 (TetR family transcriptional regulator); OFE42759.1 (TetA family tetracycline resistance MFS efflux pump); OFE42594.1 (Recombinase); BJN41_13820 (IS481 family transposase); OFE42543.1 (Hypothetical protein)
Mixed, incl. Transposase, IS4-like, and Domain of unknown function DUF559: OFE44901.1 (Transposase); OFE44798.1 (Transcriptional regulator); OFE44799.1 (Hypothetical protein); BJN41_04580 (Transposase); OFE43644.1 (Hypothetical protein); OFE43766.1 (Transposase); OFE43645.1 (Transposase); OFE44426.1 (Hypothetical protein); OFE44538.1 (Transposase); OFE44544.1 (Hypothetical protein); OFE44545.1 (Chromosome segregation protein SMC); OFE44547.1 (ATP-dependent DNA helicase); OFE42356.1 (Transposase); OFE43076.1 (Hypothetical protein); OFE42992.1 (Transposase); OFE42756.1 (Toxin-antitoxin system, antitoxin component); OFE42757.1 (Hypothetical protein); OFE42594.1 (Recombinase)
Mixed, incl. Domain of unknown function DUF559, and DNA synthesis involved in DNA repair: OFE44798.1 (Transcriptional regulator); OFE44799.1 (Hypothetical protein); OFE44426.1 (Hypothetical protein); OFE44544.1 (Hypothetical protein); OFE44545.1 (Chromosome segregation protein SMC); OFE44547.1 (ATP-dependent DNA helicase); OFE43076.1 (Hypothetical protein); OFE42756.1 (Toxin-antitoxin system, antitoxin component); OFE42757.1 (Hypothetical protein); OFE42594.1 (Recombinase)
Toxin-antitoxin complex, and DNA replication, synthesis of RNA primer: OFE44798.1 (Transcriptional regulator); OFE44799.1 (Hypothetical protein); OFE42756.1 (Toxin-antitoxin system, antitoxin component); OFE42757.1 (Hypothetical protein); OFE42594.1 (Recombinase)
Domain of unknown function DUF559, and DNA synthesis involved in DNA repair: OFE44426.1 (Hypothetical protein); OFE44544.1 (Hypothetical protein); OFE44545.1 (Chromosome segregation protein SMC); OFE44547.1 (ATP-dependent DNA helicase); OFE43076.1 (Hypothetical protein)
Transposase, IS4-like, and Transposition, DNA-mediated: OFE44901.1 (Transposase); OFE43766.1 (Transposase); OFE43645.1 (Transposase); OFE44538.1 (Transposase); OFE42356.1 (Transposase)
Mixed, incl. Peptidase complex, and Hemerythrin-like superfamily: OFE43562.1 (RnfH family protein); OFE43563.1 (Hypothetical protein); OFE43564.1 (Hemerythrin); OFE43565.1 (Class II glutamine amidotransferase); OFE42753.1 (Hypothetical protein)
Mixed, incl. Toxin-antitoxin complex, and Chromate transport: OFE44792.1 (Translation repressor RelB); OFE44793.1 (Plasmid stabilization system protein); OFE44845.1 (Alpha/beta hydrolase); OFE44846.1 (Chromate transporter); OFE44175.1 (Plasmid stabilization protein); OFE44176.1 (Antitoxin); OFE44178.1 (Hypothetical protein); OFE44179.1 (Hypothetical protein); OFE44320.1 (Hypothetical protein); OFE44180.1 (Hypothetical protein); OFE44181.1 (Prepilin-type N-terminal cleavage/methylation domain-containing protei); OFE43418.1 (Plasmid stabilization system protein); OFE43419.1 (Translation repressor RelB); OFE43420.1 (IS30 family transposase); OFE42738.1 (Plasmid stabilization protein); OFE42741.1 (Transcriptional regulator); OFE42742.1 (Hypothetical protein); OFE42762.1 (Mobilization protein); OFE42743.1 (Conjugal transfer protein TrbI); BJN41_14190 (Transposase); OFE42494.1 (Chromate resistance protein); OFE42496.1 (Translation repressor RelB); OFE42497.1 (Plasmid stabilization system protein); OFE42498.1 (Plasmid stabilization system protein)
Toxin-antitoxin complex, and Chromate transport: OFE44792.1 (Translation repressor RelB); OFE44793.1 (Plasmid stabilization system protein); OFE44845.1 (Alpha/beta hydrolase); OFE44846.1 (Chromate transporter); OFE43418.1 (Plasmid stabilization system protein); OFE43419.1 (Translation repressor RelB); OFE43420.1 (IS30 family transposase); OFE42738.1 (Plasmid stabilization protein); BJN41_14190 (Transposase); OFE42494.1 (Chromate resistance protein); OFE42496.1 (Translation repressor RelB); OFE42497.1 (Plasmid stabilization system protein); OFE42498.1 (Plasmid stabilization system protein)
Toxin-antitoxin system, RelE/ParE toxin family, and RelB antitoxin: OFE44792.1 (Translation repressor RelB); OFE44793.1 (Plasmid stabilization system protein); OFE42738.1 (Plasmid stabilization protein); OFE42496.1 (Translation repressor RelB); OFE42497.1 (Plasmid stabilization system protein); OFE42498.1 (Plasmid stabilization system protein)
Mixed, incl. Spermidine synthase activity, and Toxin-antitoxin complex: OFE44175.1 (Plasmid stabilization protein); OFE44176.1 (Antitoxin); OFE44178.1 (Hypothetical protein); OFE44179.1 (Hypothetical protein); OFE44320.1 (Hypothetical protein); OFE44180.1 (Hypothetical protein); OFE44181.1 (Prepilin-type N-terminal cleavage/methylation domain-containing protei); OFE42741.1 (Transcriptional regulator); OFE42742.1 (Hypothetical protein); OFE42762.1 (Mobilization protein); OFE42743.1 (Conjugal transfer protein TrbI)
Mixed, incl. Ribbon-helix-helix, and Regulation of growth: OFE44175.1 (Plasmid stabilization protein); OFE44176.1 (Antitoxin); OFE42741.1 (Transcriptional regulator); OFE42742.1 (Hypothetical protein); OFE42762.1 (Mobilization protein); OFE42743.1 (Conjugal transfer protein TrbI)
Mixed, incl. Clp, repeat (R) domain, and Ribosomal protein L7/L12, C-terminal/adaptor protein ClpS-like: OFE42611.1 (Hypothetical protein); OFE42612.1 (Hypothetical protein); clpS (ATP-dependent Clp protease adapter ClpS); OFE42614.1 (ATP-dependent Clp protease ATP-binding subunit ClpA); OFE42615.1 (Hypothetical protein)
Spermidine synthase activity, and Sulfatase: OFE44178.1 (Hypothetical protein); OFE44179.1 (Hypothetical protein); OFE44320.1 (Hypothetical protein); OFE44180.1 (Hypothetical protein); OFE44181.1 (Prepilin-type N-terminal cleavage/methylation domain-containing protei)
Mostly uncharacterized, incl. Toxin HigB-like, and Uncharacterized protein HI1420: OFE44117.1 (DNA mismatch repair protein MutT); OFE44118.1 (Rossman fold protein, TIGR00730 family); OFE44119.1 (Magnesium transporter CorA); OFE42470.1 (Hypothetical protein); OFE42471.1 (Hypothetical protein); OFE42817.1 (GNAT family N-acetyltransferase); OFE42789.1 (ABC transporter ATP-binding protein); OFE42790.1 (SlyX protein); OFE42791.1 (Hypothetical protein); OFE42792.1 (Hypothetical protein); BJN41_13705 (Methyltransferase); OFE42571.1 (Hypothetical protein); OFE42570.1 (Methyltransferase); OFE42546.1 (Putative addiction module antidote protein); OFE42547.1 (Addiction module killer protein); OFE42548.1 (Hypothetical protein); BJN41_13875 (Hypothetical protein); OFE42552.1 (Transposase); OFE42505.1 (Putative addiction module antidote protein); OFE42506.1 (Addiction module killer protein); OFE42507.1 (Hypothetical protein)
Mixed, incl. Toxin HigB-like, and Uncharacterized protein HI1420: OFE44117.1 (DNA mismatch repair protein MutT); OFE44118.1 (Rossman fold protein, TIGR00730 family); OFE44119.1 (Magnesium transporter CorA); OFE42470.1 (Hypothetical protein); OFE42471.1 (Hypothetical protein); OFE42817.1 (GNAT family N-acetyltransferase); OFE42546.1 (Putative addiction module antidote protein); OFE42547.1 (Addiction module killer protein); OFE42548.1 (Hypothetical protein); BJN41_13875 (Hypothetical protein); OFE42552.1 (Transposase); OFE42505.1 (Putative addiction module antidote protein); OFE42506.1 (Addiction module killer protein); OFE42507.1 (Hypothetical protein)
